Pathway: Ascorbate and aldarate metabolism - Hymenobacter sedentarius
KEGG pathway hyg00053
Organism: Hymenobacter sedentarius (Prokaryotes > Bacteria > Bacteroidota > Hymenobacter)
Genes are placed on KEGG's reference pathway by orthology. The organism may not use every step.
Class: Metabolism > Carbohydrate metabolism

[UDP-GlcA/GalA biosynthesis, UDP-Glc => UDP-GlcA => UDP-GalA (module M00999, complete in this genome)]
1. UDP-glucose => UDP-glucuronate. UDP-glucose + H2O + 2 NAD+ <=> UDP-glucuronate + 2 NADH + 2 H+ (R00286, EC 1.1.1.22). Catalysed by UDPglucose 6-dehydrogenase: AUC43_19855.
2. UDP-glucuronate <=> UDP-D-galacturonate (R01385, EC 5.1.3.6). Catalysed by UDP-glucuronate 4-epimerase: AUC43_16150.

[Further reactions]
  L-Ribulose 5-phosphate <=> D-Xylulose 5-phosphate (R05850, EC 5.1.3.4). Catalysed by L-ribulose-5-phosphate 4-epimerase: araD (AUC43_05510).
  D-Glucuronolactone <=> D-Glucarate. D-Glucuronolactone + NAD+ + 2 H2O <=> D-Glucarate + NADH + H+ (R02957, EC 1.2.1.3). Catalysed by aldehyde dehydrogenase (NAD+): AUC43_08560.
  2,5-Dioxopentanoate <=> 2-Oxoglutarate. 2,5-Dioxopentanoate + NADP+ + H2O <=> 2-Oxoglutarate + NADPH + H+ (R00264, EC 1.2.1.3). Catalysed by aldehyde dehydrogenase (NAD+): AUC43_08560.

[Modules complete in this genome]
  UDP-GlcA/GalA biosynthesis, UDP-Glc => UDP-GlcA => UDP-GalA (M00999)
